A KEGG organism pathway
Organism: Flavobacterium litorale (Prokaryotes > Bacteria > Bacteroidota > Flavobacterium)
The steps and any description are KEGG's general ones. This genome's genes are matched to them by orthology.

Reaction sequence 1:
1) D-Glucose 1-phosphate => dTDP-glucose. dTTP + D-Glucose 1-phosphate <=> Diphosphate + dTDP-glucose (R02328, EC 2.7.7.24). Catalysed by glucose-1-phosphate thymidylyltransferase: rfbA (K1I41_03975), K1I41_04185.
2) dTDP-glucose => dTDP-4-oxo-6-deoxy-D-glucose. dTDP-glucose <=> dTDP-4-oxo-6-deoxy-D-glucose + H2O (R06513, EC 4.2.1.46). Catalysed by dTDP-glucose 4,6-dehydratase: rfbB (K1I41_03970), K1I41_04055.
3) dTDP-4-oxo-6-deoxy-D-glucose <=> dTDP-4-dehydro-beta-L-rhamnose (R06514, EC 5.1.3.13). Catalysed by dTDP-4-dehydrorhamnose 3,5-epimerase: rfbC (K1I41_03980).
4) dTDP-4-dehydro-beta-L-rhamnose => dTDP-L-rhamnose. dTDP-L-rhamnose + NADP+ <=> dTDP-4-dehydro-beta-L-rhamnose + NADPH + H+ (R02777, EC 1.1.1.133). Catalysed by dTDP-4-dehydrorhamnose reductase: rfbD (K1I41_03985).

This pathway is Polyketide sugar unit biosynthesis - Flavobacterium litorale.
KEGG pathway flo00523
Class: Metabolism > Metabolism of terpenoids and polyketides

Modules complete in this genome:
dTDP-L-Rha biosynthesis, Glc-1P => dTDP-L-Rha (M00793)
